# Protein export - Sanguibacter keddieii
KEGG pathway ske03060
Organism: Sanguibacter keddieii (Prokaryotes > Bacteria > Actinomycetota > Sanguibacter)
The steps and any description are KEGG's general ones. This genome's genes are matched to them by orthology.
Class: Genetic Information Processing > Folding, sorting and degradation

## Genes
Sked_29540: protein translocase subunit secY/sec61 alpha [K03076]
Sked_29890: preprotein translocase, SecE subunit [K03073]
Sked_20000: protein translocase subunit secG [K03075]
Sked_17550: protein-export membrane protein SecD [K03072]
Sked_17560: protein translocase subunit secF [K03074]
Sked_17540: preprotein translocase, YajC subunit [K03210]
Sked_38030: preprotein translocase subunit YidC [K03217]
Sked_09420: protein translocase subunit secA [K03070; EC 7.4.2.8]
Sked_23770: signal recognition particle subunit FFH/SRP54 (srp54) [K03106; EC 3.6.5.4]
Sked_04670: Bacterial signal recognition particle RNA [K01983]
Sked_23810: signal recognition particle-docking protein FtsY [K03110]
Sked_18530: twin arginine-targeting protein translocase, TatA/E family [K03116]
Sked_25870: hypothetical protein [K03117]
Sked_18520: twin arginine targeting protein translocase subunit TatC [K03118]
Sked_23700: signal peptidase I [K03100; EC 3.4.21.89]
Sked_22710: lipoprotein signal peptidase [K03101; EC 3.4.23.36]
Sked_17050: signal peptidase I [K13280; EC 3.4.21.89]
Sked_34110: Peptidase S24-like protein [K13280; EC 3.4.21.89]
